Pathway: Cyanoamino acid metabolism - Bradyrhizobium japonicum E109
KEGG pathway bjp00460
Organism: Bradyrhizobium japonicum E109 (Prokaryotes > Bacteria > Alphaproteobacteria > Bradyrhizobium)
Projected from a reference pathway through KEGG orthologs, so not all of it need apply to this organism.
Class: Metabolism > Metabolism of other amino acids

Reactions
* Formamide => Ammonia. Formamide + H2O <=> Formate + Ammonia (R00524, EC 3.5.1.49). Catalysed by formamidase: RN69_04840.
* alpha-Aminopropiononitrile => Alanine. alpha-Aminopropiononitrile + 2 H2O <=> Alanine + Ammonia (R03542, EC 3.5.5.1). Catalysed by nitrilase: RN69_30245, RN69_14645, RN69_22150.
* gamma-Amino-gamma-cyanobutanoate => Glutamate. gamma-Amino-gamma-cyanobutanoate + 2 H2O <=> Glutamate + Ammonia (R01887, EC 3.5.5.1). Catalysed by nitrilase: RN69_30245, RN69_14645, RN69_22150.
* L-Asparagine => L-Aspartate. L-Asparagine + H2O <=> L-Aspartate + Ammonia (R00485, EC 3.5.1.1). Catalysed by L-asparaginase: ansB (RN69_23090).
* 3-Cyano-L-alanine => gamma-Glutamyl-beta-cyanoalanine. 3-Cyano-L-alanine + L-Glutamate <=> gamma-Glutamyl-beta-cyanoalanine + H2O (R03970, EC 2.3.2.2). Catalysed by gamma-glutamyltranspeptidase / glutathione hydrolase: RN69_36980, RN69_16455, RN69_42730, ggt (RN69_02700), RN69_03755, RN69_33465, RN69_36040, ggt (RN69_11040).
* 3-Aminopropiononitrile => gamma-Glutamyl-beta-aminopropiononitrile. 3-Aminopropiononitrile + L-Glutamate <=> gamma-Glutamyl-beta-aminopropiononitrile + H2O (R03971, EC 2.3.2.2). Catalysed by gamma-glutamyltranspeptidase / glutathione hydrolase: RN69_36980, RN69_16455, RN69_42730, ggt, RN69_03755, RN69_33465, RN69_36040.
* Dhurrin => (S)-4-Hydroxymandelonitrile. Dhurrin + H2O <=> (S)-4-Hydroxymandelonitrile + beta-D-Glucose (R10035, EC 3.2.1.21). Catalysed by beta-glucosidase: RN69_17105, RN69_07230.
* Glycine <=> L-Serine. 5,10-Methylenetetrahydrofolate + Glycine + H2O <=> Tetrahydrofolate + L-Serine (R00945, EC 2.1.2.1). Catalysed by glycine hydroxymethyltransferase: glyA (RN69_22695).
* Prunasin => Mandelonitrile. Prunasin + H2O <=> Mandelonitrile + D-Glucose (R02558, EC 3.2.1.21). Catalysed by beta-glucosidase: RN69_17105, RN69_07230.
* Amygdalin => Prunasin. Prunasin + D-Glucose <=> Amygdalin + H2O (R02985, EC 3.2.1.21). Catalysed by beta-glucosidase: RN69_17105, RN69_07230.
* Lotaustralin => (2R)-2-Hydroxy-2-methylbutanenitrile. Lotaustralin + H2O <=> (2R)-2-Hydroxy-2-methylbutanenitrile + beta-D-Glucose (R10039, EC 3.2.1.21). Catalysed by beta-glucosidase: RN69_17105, RN69_07230.
* Linamarin => Acetone cyanohydrin. Linamarin + H2O <=> Acetone cyanohydrin + beta-D-Glucose (R10040, EC 3.2.1.21). Catalysed by beta-glucosidase: RN69_17105, RN69_07230.
